Lipid metabolism > fatty acid biosynthesis > acetyl-CoA generation
Petunia axillaris, MapMan bin assignment (PLAZA 5.0)

Identifier: 5.1.2
Parent bin: Lipid metabolism > fatty acid biosynthesis
Child terms with annotated genes: Lipid metabolism > fatty acid biosynthesis > acetyl-CoA generation > plastidial pyruvate kinase (5); Lipid metabolism > fatty acid biosynthesis > acetyl-CoA generation > plastidial pyruvate dehydrogenase complex (7); Lipid metabolism > fatty acid biosynthesis > acetyl-CoA generation > plastidial acetyl-CoA synthetase (2); Lipid metabolism > fatty acid biosynthesis > acetyl-CoA generation > malonyl-CoA decarboxylase (1)

Lipid metabolism > fatty acid biosynthesis > acetyl-CoA generation > plastidial pyruvate kinase (5):
Peaxi162Scf00016g03253, Peaxi162Scf00788g00013, Peaxi162Scf00904g00466, Peaxi162Scf00467g00913, Peaxi162Scf00312g00519

Lipid metabolism > fatty acid biosynthesis > acetyl-CoA generation > plastidial pyruvate dehydrogenase complex (7):
Peaxi162Scf00382g00217, Peaxi162Scf00673g00129, Peaxi162Scf00047g02454, Peaxi162Scf00394g00118, Peaxi162Scf00310g00822, Peaxi162Scf00317g00114, Peaxi162Scf00004g01917

Lipid metabolism > fatty acid biosynthesis > acetyl-CoA generation > plastidial acetyl-CoA synthetase (2):
Peaxi162Scf00420g00946, Peaxi162Scf01054g00026

Lipid metabolism > fatty acid biosynthesis > acetyl-CoA generation > malonyl-CoA decarboxylase (1):
Peaxi162Scf00294g01013
